Pfuscoglaucum (Penicillium-GEMs): adenosylcobalamin biosynthesis II (aerobic)
Organism: Penicillium fuscoglaucum
8 reactions and 7 genes.
The model file names no subsystems; reactions are grouped by the subsystem or pathway that their identifiers have in BiGG, VMH, KEGG or MetaCyc, so a group may be only a fragment of its pathway.

1. no name ENZRXNQT-6167 (RIBOFLAVINKIN-RXN)
   riboflavin + ATP → FMN + ADP + H+  (CCO-CYTOSOL)
   Genes: PfusFM041S025-1g05016

2. no name GLURS-ENZRXN (GLURS-RXN)
   ATP + L-glutamate + a tRNAglu → an L-glutamyl-[tRNAGlu] + AMP + diphosphate  (CCO-CYTOSOL)
   Genes: PfusFM041S144-1g12761

3. no name GSAAMINOTRANS-ENZRXN (GSAAMINOTRANS-RXN)
   (S)-4-amino-5-oxopentanoate → 5-aminolevulinate  (CCO-CYTOSOL)
   Genes: PfusFM041S171-1g13360

4. no name ENZRXN-11916 (PORPHOBILSYNTH-RXN)
   2 5-aminolevulinate → H+ + porphobilinogen + 2 H2O  (CCO-CYTOSOL)
   Genes: PfusFM041S019-1g04144

5. no name OHMETHYLBILANESYN-ENZRXN (OHMETHYLBILANESYN-RXN)
   H2O + 4 porphobilinogen → preuroporphyrinogen + 4 ammonium  (CCO-CYTOSOL)
   Genes: PfusFM041S004-2g01222

6. no name ENZRXN66-1613 (UROGENIIISYN-RXN)
   preuroporphyrinogen → uroporphyrinogen-III + H2O  (CCO-CYTOSOL)
   Genes: PfusFM041S024-1g04883

7. SirA (UROPORIIIMETHYLTRANSA-RXN)
   uroporphyrinogen-III + S-adenosyl-L-methionine → S-adenosyl-L-homocysteine + precorrin-1 + H+  (CCO-CYTOSOL)
   Genes: PfusFM041S009-1g02291

8. uroporphyrin-III C-methyltransferase (incorrect) (RXN-8675)
   S-adenosyl-L-methionine + precorrin-1 → precorrin-2 + S-adenosyl-L-homocysteine  (CCO-CYTOSOL)
   Genes: PfusFM041S009-1g02291

Genes: PfusFM041S009-1g02291, PfusFM041S004-2g01222, PfusFM041S025-1g05016, PfusFM041S144-1g12761, PfusFM041S171-1g13360, PfusFM041S024-1g04883, PfusFM041S019-1g04144